TBRG4: predicted functional interactions
Reactome functional interaction network. Organism: Homo sapiens.

- TBRG4 has a predicted functional interaction (classifier score) with FASTKD2 (0.95), FASTKD5 (0.94).